Measles - Oryctolagus cuniculus (rabbit)
KEGG pathway ocu05162
Organism: Oryctolagus cuniculus (rabbit) (Eukaryotes > Animals > Mammals > Lagomorpha)
Projected from a reference pathway through KEGG orthologs, so not all of it need apply to this organism.
Class: Human Diseases > Infectious disease: viral

Measles virus (MV) is highly contagious virus that leads infant death worldwide. Humans are the unique natural reservoir for this virus. MV infection is characterized by virus-induced immune suppression that can lead to increased susceptibility to secondary bacterial and viral infections. The P, V and C proteins act as virulence factors to suppress innate immune response in host by inhibiting signaling for both type I IFN induction and JAK/STAT-mediated interferon-stimulated gene (ISG) induction. Moreover,  H protein expressed on viral particles and binding to SLAM or CD46,  as well as N protein liberated from infected cells and interacting with Fc-gamma R, causes an inhibition of IL-12 synthesis in dendritic cells. IL-12 is a key cytokine inducing cellular immune responses to protect host from the harm caused by pathogenic infections.

[Interactions and regulation (reference wiring, genes placed by orthology)]
CD46 group (CD46, 100341105 [CD46], 100341359 [CD46], 100341876 [CD46]) binds MSN/103348079 [MSN].
RIGI activates MAVS.
MAVS activates TRAF3 and CHUK/IKBKB/IKBKG.
TRAF3 activates the complex of IKBKE + TBK1.
The complex of IKBKE + TBK1 activates IRF3 by phosphorylation.
IRF3 induces expression of 100353390 [IFNA] group (100353390 [IFNA], 100354654 [IFNA], 100355669 [IFNA], 100355912 [IFNA], 100356419 [IFNA], 100356678 [IFNA], 100357194 [IFNA], 100357708 [IFNA]) and IFNB1.
CHUK/IKBKB/IKBKG activates NFKBIB/NFKBIA.
IFIH1 activates MAVS.
NFKB1/RELA induces expression of 100353390 [IFNA] group and IFNB1.
TLR2/TLR4 activates MYD88.
MYD88 activates IRAK1/IRAK4.
IRAK1/IRAK4 activates TRAF6.
TRAF6 activates the complex of MAP3K7 + TAB2.
The complex of MAP3K7 + TAB2 activates CHUK/IKBKB/IKBKG by phosphorylation.
The complex of MAP3K7 + TAB2 indirectly activates MAPK10/MAPK9/MAPK8.
MAPK10/MAPK9/MAPK8 activates JUN/EIF5A/FOS.
JUN/EIF5A/FOS induces expression of IL1A/IL1B, IL6 and IL12A/IL12B.
TLR9 activates MYD88.
IFNB1 group (IFNB1, 100353390 [IFNA], 100354654 [IFNA], 100355669 [IFNA], 100355912 [IFNA], 100356419 [IFNA], 100356678 [IFNA], 100357194 [IFNA], 100357708 [IFNA]) activates IFNAR1/IFNAR2.
IFNAR1/IFNAR2 binds JAK1/TYK2.
JAK1/TYK2 activates STAT1 group (STAT1, STAT2, 127488928 [STAT1], 127491150 [STAT2]) by phosphorylation.
STAT1 group binds IRF9.
IRF9 induces expression of OAS3/OAS1, ADAR, MX2/MX1/100008606 [MX] and EIF2AK2.
RACK1 binds IFNAR1/IFNAR2 and STAT1 group.
TNFAIP3 inhibits TRAF6.
NFKB1/RELA induces expression of IL1A/IL1B, IL6 and IL12A/IL12B.
EIF2AK2 phosphorylates EIF2S1.
FASLG activates FAS.
FAS activates FADD.
FADD activates CASP8.
CASP8 activates CASP3 and BID.
BID activates BAX and BAK1.
RCHY1 inhibits TP53 by ubiquitination.
TRADD activates FADD.
BAD inhibits BCL2 and BCL2L1.
BCL2 inhibits BAX and BAK1.
CYCS group (CYCS, 100341050 [CYC], 100341515 [CYC], 100351037 [CYC], 100353673 [CYC], 100354468 [CYC], 100354724 [CYC], 100355084 [CYC], 100357329 [CYC], 100357840 [CYC], 103347723 [CYC], 103351673 [CYC], 108175836 [CYC], 108177422 [CYC], 108178730 [CYC], 127483320 [CYC]) activates CASP9.
CASP9 activates CASP3.
APAF1 activates CASP9.
CDKN1B inhibits the complex of CCND2 group (CCND2, CCND3, CCNE1, CCNE2) + CDK4 group (CDK4, CDK6, CDK2, 127487420 [CDK2]).
IL2 activates IL2RA group (IL2RA, IL2RB, IL2RG, 100338113 [IL2RA]).
IL2RA group binds JAK1/JAK3.
JAK1/JAK3 activates STAT3/STAT5A/STAT5B by phosphorylation.
CD28 indirectly activates PIK3R3 group (PIK3R3, PIK3R1, PIK3CA, PIK3CB, PIK3CD).
PIK3R3 group activates Phosphatidylinositol-3,4,5-trisphosphate.
Phosphatidylinositol-3,4,5-trisphosphate activates AKT2/AKT3/AKT1.
AKT2/AKT3/AKT1 inhibits GSK3B by phosphorylation.
CBLB inhibits PIK3R3 group by ubiquitination.
SLAMF1 inhibits and represses expression of IL12A/IL12B.
100359306 [FCGR2B] inhibits and represses expression of IL12A/IL12B.

[Genes]
PIK3CA (100337822): phosphatidylinositol-4,5-bisphosphate 3-kinase catalytic subunit alpha [K00922; EC 2.7.1.153]
PIK3CB (100345181): phosphatidylinositol-4,5-bisphosphate 3-kinase catalytic subunit beta [K00922; EC 2.7.1.153]
PIK3CD (100348663): phosphatidylinositol-4,5-bisphosphate 3-kinase catalytic subunit delta [K00922; EC 2.7.1.153]
APAF1 (103348383): apoptotic protease-activating factor [K02084]
CDK4 (100009039): cyclin dependent kinase 4 [K02089; EC 2.7.11.22]
CDK6 (100009040): cyclin dependent kinase 6 [K02091; EC 2.7.11.22]
BAD (100358587): BCL2 associated agonist of cell death [K02158]
BAX (100355675): BCL2 associated X, apoptosis regulator [K02159]
BCL2 (103349397): BCL2, apoptosis regulator [K02161]
CASP3 (100008840): caspase 3 [K02187; EC 3.4.22.56]
CDK2 (100134865): cyclin dependent kinase 2 [K02206; EC 2.7.11.22]
127487420: cyclin-dependent kinase 2 isoform X1 [K02206; EC 2.7.11.22]
FADD (103346753): Fas associated via death domain [K02373]
NFKB1 (100349426): nuclear factor kappa [K02580]
NFKBIB (100359283): NF-kappa-B inhibitor beta isoform X2 [K02581]
PIK3R3 (100345250): phosphatidylinositol 3-kinase regulatory subunit gamma [K02649]
PIK3R1 (100357841): phosphoinositide-3-kinase regulatory subunit 1 [K02649]
GSK3B (100348842): glycogen synthase kinase 3 beta [K03083; EC 2.7.11.26]
CSNK2A1 (100301533): casein kinase 2 alpha 1 [K03097; EC 2.7.11.1]
CSNK2A2 (100337973): casein kinase 2 alpha 2 [K03097; EC 2.7.11.1]
CSNK2B (100301531): casein kinase 2 beta [K03115]
TRADD (100337888): TNFRSF1A associated via death domain [K03171]
TRAF3 (100359083): TNF receptor associated factor 3 [K03174]
TRAF6 (100343190): TNF receptor associated factor 6 [K03175; EC 2.3.2.27]
EIF2S1 (100339093): eukaryotic translation initiation factor 2 subunit alpha [K03237]
EIF3H (100349992): eukaryotic translation initiation factor 3 subunit H [K03247]
HSPA6 (100338160): heat shock protein family [K03283]
HSPA8 (100348873): heat shock protein family [K03283]
HSPA2 (100352959): heat shock protein family [K03283]
HSPA1L (100353534): heat shock 70 kDa protein 1-like [K03283]
100353783: heat shock 70 kDa protein 1B-like [K03283]
HSPA1A (100354037): heat shock 70 kDa protein 1B [K03283]
100354435: heat shock 70 kDa protein 1B [K03283]
100356572: heat shock cognate 71 kDa protein [K03283]
127488889: heat shock 70 kDa protein 1B [K03283]
127488890: heat shock 70 kDa protein 1B-like [K03283]
HSPA1B (127493068): heat shock 70 kDa protein 1B-like [K03283]
100341105: membrane cofactor protein isoform X1 [K04007]
100341359: membrane cofactor protein-like [K04007]
100341876: membrane cofactor protein-like [K04007]
CD46 (103350986): CD46 molecule [K04007]
FOS (100338345): Fos proto-oncogene, AP-1 transcription factor subunit [K04379]
IL1A (100009250): interleukin 1 alpha [K04383]
FASLG (100344073): Fas ligand [K04389]
FAS (100008609): Fas cell surface death receptor [K04390]
CASP8 (100348477): caspase 8 [K04398; EC 3.4.22.61]
CASP9 (100101592): caspase 9 [K04399; EC 3.4.22.62]
TAB2 (100342249): TGF-beta activated kinase 1/MAP3K7 binding protein 2 [K04404]
MAP3K7 (100343571): mitogen-activated protein kinase kinase kinase 7 [K04427; EC 2.7.11.25]
MAPK10 (100337999): mitogen-activated protein kinase 10 [K04440; EC 2.7.11.24]
MAPK9 (100342664): mitogen-activated protein kinase 9 [K04440; EC 2.7.11.24]
MAPK8 (100346929): mitogen-activated protein kinase 8 [K04440; EC 2.7.11.24]
JUN (100008856): Jun proto-oncogene, AP-1 transcription factor subunit [K04448]
EIF5A (100338341): eukaryotic translation initiation factor 5A [K04448]
TP53 (100009292): tumor protein p53 [K04451]
AKT2 (100342852): AKT serine/threonine kinase 2 [K04456; EC 2.7.11.1]
AKT3 (100353706): AKT serine/threonine kinase 3 [K04456; EC 2.7.11.1]
AKT1 (127486116): RAC-alpha serine/threonine-protein kinase isoform X1 [K04456; EC 2.7.11.1]
CHUK (100355888): conserved helix-loop-helix ubiquitous kinase [K04467; EC 2.7.11.10]
IL1B (100008990): interleukin 1 beta [K04519]
BCL2L1 (100008875): BCL2 like 1 [K04570]
STAT3 (100348778): signal transducer and activator of transcription 3 [K04692]
IRF9 (100344432): interferon regulatory factor 9 [K04693]
BID (100355991): BH3 interacting domain death agonist [K04726]
MYD88 (100340811): myeloid differentiation primary response 88 [K04729]
IRAK1 (100354743): interleukin 1 receptor associated kinase 1 [K04730; EC 2.7.11.1]
IRAK4 (100341605): interleukin 1 receptor associated kinase 4 [K04733; EC 2.7.11.1]
NFKBIA (100357341): NFKB inhibitor alpha [K04734]
RELA (127485184): transcription factor p65 isoform X1 [K04735]
100338113: interleukin-2 receptor subunit alpha [K05068]
IL2RA (100358489): interleukin-2 receptor subunit alpha [K05068]
IL2RB (103346218): interleukin-2 receptor subunit beta [K05069]
IL2RG (103351862): interleukin 2 receptor subunit gamma [K05070]
IFNAR1 (100338604): interferon alpha and beta receptor subunit 1 [K05130]
IFNAR2 (100338097): interferon alpha and beta receptor subunit 2 [K05131]
IL6 (100008733): interleukin 6 [K05405]
IL12A (100349007): interleukin 12A [K05406]
TBK1 (100358771): TANK binding kinase 1 [K05410; EC 2.7.11.10]
IRF3 (103346571): interferon regulatory factor 3 isoform X1 [K05411]
100353390: interferon alpha-21-like [K05414]
100354654: interferon alpha-21-like [K05414]
100355669: interferon alpha-21-like [K05414]
100355912: interferon alpha-5-like [K05414]
100356419: interferon alpha-14-like [K05414]
100356678: interferon alpha-1/13-like [K05414]
100357194: interferon alpha-21-like [K05414]
100357708: interferon alpha-21-like [K05414]
IFNB1 (100342931): interferon beta 1 [K05415]
IL12B (100354852): interleukin 12B [K05425]
IL2 (100302458): interleukin 2 [K05429]
MSN (100338273): moesin [K05763]
103348079: moesin [K05763]
CD3D (100356153): T-cell surface glycoprotein CD3 delta chain isoform X1 [K06450]
CD3E (100008616): T-cell surface glycoprotein CD3 epsilon chain precursor [K06451]
100339529: T-cell surface glycoprotein CD3 epsilon chain [K06451]
CD3G (100352809): T-cell surface glycoprotein CD3 gamma chain isoform X1 [K06452]
100355340: T-cell surface glycoprotein CD3 gamma chain isoform X1 [K06452]
CD28 (100008998): T-cell-specific surface glycoprotein CD28 precursor [K06470]
SLAMF1 (100351513): signaling lymphocytic activation molecule [K06536]
100338696: CD209 antigen-like protein 2 isoform X1 [K06563]
CDKN1B (100009037): cyclin dependent kinase inhibitor 1B [K06624]
CCNE1 (100134864): cyclin E1 [K06626]
CCNE2 (100134867): cyclin E2 [K06626]
IKBKB (100356401): inhibitor of nuclear factor kappa [K07209; EC 2.7.11.10]
IKBKG (100328905): inhibitor of nuclear factor kappa [K07210]
IKBKE (100354455): inhibitor of nuclear factor kappa-B kinase subunit epsilon isoform X1 [K07211; EC 2.7.11.10]
RAB9B (100345886): ras-related protein Rab-9B [K07900]
100341050: cytochrome c-like [K08738]
CYCS (100341175): cytochrome c [K08738]
100341515: cytochrome c-like [K08738]
100351037: cytochrome c-like [K08738]
100353673: cytochrome c [K08738]
100354468: cytochrome c-like [K08738]
100354724: cytochrome c-like [K08738]
100355084: cytochrome c [K08738]
100357329: cytochrome c [K08738]
100357840: cytochrome c-like [K08738]
103347723: cytochrome c-like [K08738]
103351673: cytochrome c-like [K08738]
108175836: cytochrome c [K08738]
108177422: cytochrome c-like [K08738]
108178730: cytochrome c-like [K08738]
127483320: cytochrome c [K08738]
BBC3 (100357703): BCL2 binding component 3 [K10132]
RCHY1 (100342142): ring finger and CHY zinc finger domain containing 1 [K10144; EC 2.3.2.27]
CCND2 (100009036): cyclin D2 [K10151]
CCND3 (100009038): cyclin D3 [K10152]
TLR2 (100009578): toll like receptor 2 [K10159]
TLR4 (100009497): toll like receptor 4 [K10160]
TLR9 (127492491): toll-like receptor 9 [K10161]
108178285: T cell receptor alpha chain V region [K10784]
108175645: uncharacterized LOC108175645 [K10785]
JAK1 (100352594): Janus kinase 1 [K11217; EC 2.7.10.2]
JAK3 (127486194): tyrosine-protein kinase JAK3 [K11218; EC 2.7.10.2]
TYK2 (100344622): tyrosine kinase 2 [K11219; EC 2.7.10.2]
STAT1 (100343893): signal transducer and activator of transcription 1 [K11220]
127488928: signal transducer and activator of transcription 1-alpha/beta [K11220]
STAT2 (100344467): signal transducer and activator of transcription 2 [K11221]
127491150: LOW QUALITY PROTEIN: signal transducer and activator of transcription 2-like [K11221]
STAT5A (100348518): signal transducer and activator of transcription 5A [K11223]
STAT5B (100348267): signal transducer and activator of transcription 5B [K11224]
TNFAIP3 (100350259): TNF alpha induced protein 3 [K11859; EC 3.4.19.12]
100359306: low affinity immunoglobulin gamma Fc region receptor II-b isoform X1 [K12560]
RIGI (100347707): DExD/H-box helicase 58 [K12646; EC 5.6.2.6]
IFIH1 (100343560): interferon-induced helicase C domain-containing protein 1 [K12647; EC 5.6.2.6]
MAVS (100356540): mitochondrial antiviral-signaling protein [K12648]
ADAR (100346984): double-stranded RNA-specific adenosine deaminase isoform X2 [K12968; EC 3.5.4.37]
BAK1 (100342046): BCL2 antagonist/killer 1 [K14021]
OAS3 (100340530): 2'-5'-oligoadenylate synthase 3 [K14216; EC 2.7.7.84]
OAS1 (108178670): 2'-5'-oligoadenylate synthase 1A [K14216; EC 2.7.7.84]
RACK1 (100009557): receptor for activated C kinase 1 [K14753]
100008606: interferon-induced GTP-binding protein Mx2 [K14754]
MX2 (100009451): interferon-induced GTP-binding protein Mx2 [K14754]
MX1 (100359014): MX dynamin like GTPase 1 [K14754]
EIF2AK2 (100009013): eukaryotic translation initiation factor 2 alpha kinase 2 [K16195; EC 2.7.11.1]
CBLB (100355469): Cbl proto-oncogene [K22517; EC 2.3.2.27]
